Organism: Lactuca sativa
Source: MapMan bin assignment (PLAZA 5.0)

Genes assigned to this bin (1):
- Lsat_1_v5_gn_4_75841

MapMan bin: Protein biosynthesis > ribosome biogenesis > small ribosomal subunit (SSU) > SSU processome > pre-40S ribosomal subunit nuclear assembly > MPP10 module > assembly factor (Mpp10)
Identifier: 17.1.3.2.1.1.3
Parent bin: Protein biosynthesis > ribosome biogenesis > small ribosomal subunit (SSU) > SSU processome > pre-40S ribosomal subunit nuclear assembly > MPP10 module
